Organism: Rattus norvegicus (translated from human by orthology)

Regulation collected from pathway and interaction resources:
Binding partners, no direction known: [this gene product] [HINT, HPRD; PMID 14656720]; Aspa [HINT, HuRI, InnateDB, IntAct; PMID 25910212, 25416956, 32296183]; Gorasp2 [HuRI, IntAct; PMID 21516116, 25416956, 29892012, 31515488, 32296183]; Pmm2 [HINT, HuRI, IntAct; PMID 26871637, 25416956, 32296183]

Target: Acy3
Identifier: Q5M876
Protein name: N-acyl-aromatic-L-amino acid amidohydrolase (carboxylate-forming)